Aminoacyl-tRNA synthetases in Aquincola tertiaricarbonis RN12

Genome GCF_023573145.1 (Betaproteobacteria); 22 of 26 orthologous groups present.

- AlaS, Alanyl-tRNA synthetase (COG0013; EC 6.1.1.7): MW290_RS19080 (WP_250199273.1, 879 aa)
  tRNA(Ala) + L-alanine + ATP = L-alanyl-tRNA(Ala) + AMP + diphosphate
- ArgS, Arginyl-tRNA synthetase (COG0018; EC 6.1.1.19): MW290_RS31530 (WP_250198276.1, 572 aa)
  tRNA(Arg) + L-arginine + ATP = L-arginyl-tRNA(Arg) + AMP + diphosphate
- AspS, Aspartyl-tRNA synthetase (COG0173; EC 6.1.1.12): MW290_RS28455 (WP_250197721.1, 597 aa)
  tRNA(Asp) + L-aspartate + ATP = L-aspartyl-tRNA(Asp) + AMP + diphosphate
- CysS, Cysteinyl-tRNA synthetase (COG0215; EC 6.1.1.16): MW290_RS19205 (WP_250199297.1, 461 aa)
  tRNA(Cys) + L-cysteine + ATP = L-cysteinyl-tRNA(Cys) + AMP + diphosphate
- GatA, Asp-tRNAAsn/Glu-tRNAGln amidotransferase A subunit or related amidase (COG0154; EC 6.3.5.7): MW290_RS00535 (WP_250195411.1, 463 aa), MW290_RS06690 (WP_250196608.1, 372 aa), MW290_RS07195 (WP_250196569.1, 609 aa), MW290_RS07220 (WP_250194003.1, 471 aa), MW290_RS12575 (WP_250194993.1, 512 aa), MW290_RS13720 (WP_250195210.1, 519 aa), MW290_RS14920 (WP_250198510.1, 464 aa), MW290_RS15350 (WP_250198592.1, 504 aa), MW290_RS17660 (WP_250199012.1, 593 aa), MW290_RS18395 (WP_250199151.1, 456 aa), MW290_RS26160 (WP_250197271.1, 484 aa)
  L-glutamyl-tRNA(Gln) + L-glutamine + ATP + H2O = L-glutaminyl-tRNA(Gln) + L-glutamate + ADP + phosphate + H(+)
- GatB, Asp-tRNAAsn/Glu-tRNAGln amidotransferase B subunit (COG0064): MW290_RS15355 (WP_250198593.1, 482 aa)
- GatC, Asp-tRNAAsn/Glu-tRNAGln amidotransferase C subunit (COG0721): MW290_RS15345 (WP_250198591.1, 99 aa)
- GlyS, Glycyl-tRNA synthetase beta subunit (COG0751; EC 6.1.1.14): MW290_RS29210 (WP_250197855.1, 714 aa)
  tRNA(Gly) + glycine + ATP = glycyl-tRNA(Gly) + AMP + diphosphate
- GlyQ, Glycyl-tRNA synthetase alpha subunit (COG0752; EC 6.1.1.14): MW290_RS29215 (WP_250197856.1, 311 aa)
  tRNA(Gly) + glycine + ATP = glycyl-tRNA(Gly) + AMP + diphosphate
- HisS, Histidyl-tRNA synthetase (COG0124; EC 6.1.1.21): MW290_RS24285 (WP_250196920.1, 431 aa)
  tRNA(His) + L-histidine + ATP = L-histidyl-tRNA(His) + AMP + diphosphate + H(+)
- IleS, Isoleucyl-tRNA synthetase (COG0060; EC 6.1.1.5): MW290_RS20255 (WP_250199485.1, 958 aa)
  tRNA(Ile) + L-isoleucine + ATP = L-isoleucyl-tRNA(Ile) + AMP + diphosphate
- LeuS, Leucyl-tRNA synthetase (COG0495; EC 6.1.1.4): MW290_RS29800 (WP_250197964.1, 874 aa)
  tRNA(Leu) + L-leucine + ATP = L-leucyl-tRNA(Leu) + AMP + diphosphate
- LysU, Lysyl-tRNA synthetase (class II) (COG1190; EC 6.1.1.6): MW290_RS27460 (WP_250197536.1, 501 aa)
  tRNA(Lys) + L-lysine + ATP = L-lysyl-tRNA(Lys) + AMP + diphosphate
- MetG, Methionyl-tRNA synthetase (COG0143; EC 6.1.1.10): MW290_RS17910 (WP_250199060.1, 680 aa)
  tRNA(Met) + L-methionine + ATP = L-methionyl-tRNA(Met) + AMP + diphosphate
- PheS, Phenylalanyl-tRNA synthetase alpha subunit (COG0016; EC 6.1.1.20): MW290_RS19995 (WP_250199440.1, 346 aa)
  tRNA(Phe) + L-phenylalanine + ATP = L-phenylalanyl-tRNA(Phe) + AMP + diphosphate + H(+)
- PheT, Phenylalanyl-tRNA synthetase beta subunit (COG0072; EC 6.1.1.20): MW290_RS20000 (WP_250199441.1, 807 aa)
  tRNA(Phe) + L-phenylalanine + ATP = L-phenylalanyl-tRNA(Phe) + AMP + diphosphate + H(+)
- ProS, Prolyl-tRNA synthetase (COG0442; EC 6.1.1.15): MW290_RS28240 (WP_250197683.1, 587 aa)
  tRNA(Pro) + L-proline + ATP = L-prolyl-tRNA(Pro) + AMP + diphosphate
- SerS, Seryl-tRNA synthetase (COG0172; EC 6.1.1.11): MW290_RS06135 (WP_250196374.1, 431 aa)
  (1) tRNA(Ser) + L-serine + ATP = L-seryl-tRNA(Ser) + AMP + diphosphate + H(+). (2) tRNA(Sec) + L-serine + ATP = L-seryl-tRNA(Sec) + AMP + diphosphate + H(+)
- TrpS, Tryptophanyl-tRNA synthetase (COG0180; EC 6.1.1.2): MW290_RS06030 (WP_250196356.1, 436 aa)
  tRNA(Trp) + L-tryptophan + ATP = L-tryptophyl-tRNA(Trp) + AMP + diphosphate + H(+)
- TyrS, Tyrosyl-tRNA synthetase (COG0162; EC 6.1.1.1): MW290_RS15995 (WP_250198714.1, 409 aa)
  tRNA(Tyr) + L-tyrosine + ATP = L-tyrosyl-tRNA(Tyr) + AMP + diphosphate + H(+)
- ThrS, Threonyl-tRNA synthetase (COG0441; EC 6.1.1.3): MW290_RS19975 (WP_250199439.1, 636 aa)
  tRNA(Thr) + L-threonine + ATP = L-threonyl-tRNA(Thr) + AMP + diphosphate + H(+)
- ValS, Valyl-tRNA synthetase (COG0525; EC 6.1.1.9): MW290_RS17610 (WP_250199003.1, 949 aa)
  tRNA(Val) + L-valine + ATP = L-valyl-tRNA(Val) + AMP + diphosphate
Not found in this genome: AsnS (COG0017), GRS1 (COG0423), LysS (COG1384), SepRS (COG2024)
